Organism: Gemella haemolysans ATCC 10379. Proteins placed by automatic annotation (unreviewed entries).

Sub-pathway: L-valine from pyruvate
Step 4 of 4: branched-chain-amino-acid transaminase (EC 2.6.1.42). Genes: ilvE (GEMHA0001_1739, C5NX76)
  L-isoleucine + 2-oxoglutarate = (S)-3-methyl-2-oxopentanoate + L-glutamate [RHEA:24801]
  L-valine + 2-oxoglutarate = 3-methyl-2-oxobutanoate + L-glutamate [RHEA:24813]
  L-leucine + 2-oxoglutarate = 4-methyl-2-oxopentanoate + L-glutamate [RHEA:18321]

Pathway: L-valine biosynthesis (amino-acid biosynthesis) in Gemella haemolysans ATCC 10379.
